DCAR_009408 targets
Daucus carota, PlantRegMap

Method: promoter scan with the factor's binding motif, no further support

Genes with the motif in their promoter (1094):
DCAR_000330, DCAR_000361, DCAR_000546, DCAR_000559, DCAR_000636, DCAR_000663, DCAR_000674, DCAR_000687, DCAR_000701, DCAR_000712, DCAR_000744, DCAR_000779, DCAR_000843, DCAR_000865, DCAR_000866, DCAR_000899, DCAR_000901, DCAR_000902, DCAR_000905, DCAR_000910, DCAR_000912, DCAR_000954, DCAR_000957, DCAR_000965, DCAR_000996,
DCAR_001070, DCAR_001108, DCAR_001125, DCAR_001144, DCAR_001146, DCAR_001213, DCAR_001375, DCAR_001443, DCAR_001488, DCAR_001546, DCAR_001555, DCAR_001591, DCAR_001619, DCAR_001631, DCAR_001652, DCAR_001655, DCAR_001733, DCAR_001788, DCAR_001851, DCAR_001898, DCAR_001917, DCAR_001961, DCAR_001979, DCAR_002018, DCAR_002023,
DCAR_002044, DCAR_002059, DCAR_002076, DCAR_002108, DCAR_002195, DCAR_002212, DCAR_002232, DCAR_002282, DCAR_002295, DCAR_002313, DCAR_002319, DCAR_002333, DCAR_002339, DCAR_002438, DCAR_002439, DCAR_002460, DCAR_002479, DCAR_002565, DCAR_002595, DCAR_002609, DCAR_002668, DCAR_002687, DCAR_002692, DCAR_002702, DCAR_002709,
DCAR_002728, DCAR_002733, DCAR_002759, DCAR_002773, DCAR_002810, DCAR_002891, DCAR_002917, DCAR_002933, DCAR_002942, DCAR_002953, DCAR_003153, DCAR_003225, DCAR_003266, DCAR_003267, DCAR_003307, DCAR_003342, DCAR_003353, DCAR_003448, DCAR_003497, DCAR_003548, DCAR_003565, DCAR_003611, DCAR_003614, DCAR_003624, DCAR_003627,
DCAR_003648, DCAR_003684, DCAR_003707, DCAR_003741, DCAR_003771, DCAR_003831, DCAR_003842, DCAR_003862, DCAR_003863, DCAR_003893, DCAR_003917, DCAR_003925, DCAR_003980, DCAR_003981, DCAR_003983, DCAR_003997, DCAR_004053, DCAR_004054, DCAR_004062, DCAR_004087, DCAR_004127, DCAR_004149, DCAR_004207, DCAR_004215, DCAR_004241,
DCAR_004265, DCAR_004385, DCAR_004395, DCAR_004409, DCAR_004515, DCAR_004521, DCAR_004551, DCAR_004562, DCAR_004581, DCAR_004582, DCAR_004583, DCAR_004595, DCAR_004638, DCAR_004652, DCAR_004663, DCAR_004718, DCAR_004720, DCAR_004741, DCAR_004809, DCAR_004818, DCAR_004915, DCAR_004962, DCAR_004967, DCAR_004989, DCAR_005023,
DCAR_005066, DCAR_005079, DCAR_005116, DCAR_005184, DCAR_005221, DCAR_005237, DCAR_005289, DCAR_005327, DCAR_005338, DCAR_005346, DCAR_005426, DCAR_005453, DCAR_005457, DCAR_005470, DCAR_005484, DCAR_005617, DCAR_005618, DCAR_005631, DCAR_005643, DCAR_005673, DCAR_005709, DCAR_005777, DCAR_005785, DCAR_005805, DCAR_005806,
DCAR_005905, DCAR_005908, DCAR_005992, DCAR_006000, DCAR_006006, DCAR_006018, DCAR_006023, DCAR_006035, DCAR_006039, DCAR_006150, DCAR_006221, DCAR_006234, DCAR_006263, DCAR_006342, DCAR_006345, DCAR_006348, DCAR_006361, DCAR_006365, DCAR_006369, DCAR_006380, DCAR_006430, DCAR_006453, DCAR_006524, DCAR_006542, DCAR_006565,
DCAR_006601, DCAR_006620, DCAR_006716, DCAR_006738, DCAR_006739, DCAR_006764, DCAR_006817, DCAR_006827, DCAR_006832, DCAR_006846, DCAR_006862, DCAR_006864, DCAR_006867, DCAR_006874, DCAR_006889, DCAR_006898, DCAR_006899, DCAR_006937, DCAR_006943, DCAR_006950, DCAR_006964, DCAR_006982, DCAR_007022, DCAR_007061, DCAR_007095,
DCAR_007149, DCAR_007151, DCAR_007197, DCAR_007209, DCAR_007242, DCAR_007255, DCAR_007281, DCAR_007300, DCAR_007316, DCAR_007347, DCAR_007381, DCAR_007391, DCAR_007432, DCAR_007476, DCAR_007481, DCAR_007511, DCAR_007539, DCAR_007542, DCAR_007545, DCAR_007570, DCAR_007586, DCAR_007613, DCAR_007638, DCAR_007669, DCAR_007721,
DCAR_007749, DCAR_007774, DCAR_007918, DCAR_007932, DCAR_007934, DCAR_007962, DCAR_007989, DCAR_008015, DCAR_008018, DCAR_008022, DCAR_008038, DCAR_008039, DCAR_008071, DCAR_008129, DCAR_008134, DCAR_008207, DCAR_008212, DCAR_008306, DCAR_008322, DCAR_008410, DCAR_008432, DCAR_008454, DCAR_008457, DCAR_008516, DCAR_008537,
DCAR_008559, DCAR_008564, DCAR_008567, DCAR_008595, DCAR_008596, DCAR_008607, DCAR_008668, DCAR_008716, DCAR_008747, DCAR_008772, DCAR_008849, DCAR_008876, DCAR_008885, DCAR_008889, DCAR_008894, DCAR_008983, DCAR_009022, DCAR_009065, DCAR_009082, DCAR_009125, DCAR_009131, DCAR_009135, DCAR_009140, DCAR_009151, DCAR_009163,
DCAR_009195, DCAR_009257, DCAR_009348, DCAR_009400, DCAR_009482, DCAR_009556, DCAR_009580, DCAR_009591, DCAR_009593, DCAR_009655, DCAR_009674, DCAR_009733, DCAR_009741, DCAR_009772, DCAR_009790, DCAR_009803, DCAR_009855, DCAR_009902, DCAR_009938, DCAR_009944, DCAR_009967, DCAR_010053, DCAR_010100, DCAR_010123, DCAR_010135,
DCAR_010163, DCAR_010189, DCAR_010195, DCAR_010220, DCAR_010415, DCAR_010422, DCAR_010429, DCAR_010446, DCAR_010458, DCAR_010467, DCAR_010475, DCAR_010485, DCAR_010574, DCAR_010606, DCAR_010652, DCAR_010679, DCAR_010692, DCAR_010693, DCAR_010734, DCAR_010810, DCAR_010825, DCAR_010846, DCAR_010947, DCAR_010950, DCAR_010973,
DCAR_010997, DCAR_011048, DCAR_011061, DCAR_011088, DCAR_011140, DCAR_011141, DCAR_011189, DCAR_011230, DCAR_011262, DCAR_011283, DCAR_011563, DCAR_011571, DCAR_011647, DCAR_011648, DCAR_011702, DCAR_011721, DCAR_011731, DCAR_011734, DCAR_011765, DCAR_011774, DCAR_011785, DCAR_011794, DCAR_011807, DCAR_011811, DCAR_011814,
DCAR_011815, DCAR_011819, DCAR_011823, DCAR_011838, DCAR_011967, DCAR_012040, DCAR_012043, DCAR_012070, DCAR_012071, DCAR_012078, DCAR_012117, DCAR_012138, DCAR_012296, DCAR_012363, DCAR_012439, DCAR_012453, DCAR_012509, DCAR_012543, DCAR_012591, DCAR_012611, DCAR_012638, DCAR_012688, DCAR_012724, DCAR_012769, DCAR_012771,
DCAR_012788, DCAR_012810, DCAR_012813, DCAR_012853, DCAR_012975, DCAR_012980, DCAR_013026, DCAR_013029, DCAR_013037, DCAR_013040, DCAR_013088, DCAR_013094, DCAR_013097, DCAR_013101, DCAR_013120, DCAR_013121, DCAR_013165, DCAR_013183, DCAR_013438, DCAR_013446, DCAR_013539, DCAR_013545, DCAR_013551, DCAR_013575, DCAR_013584,
DCAR_013601, DCAR_013606, DCAR_013650, DCAR_013683, DCAR_013694, DCAR_013729, DCAR_013737, DCAR_013743, DCAR_013756, DCAR_013780, DCAR_013811, DCAR_013854, DCAR_013863, DCAR_013868, DCAR_013882, DCAR_013989, DCAR_014012, DCAR_014035, DCAR_014119, DCAR_014138, DCAR_014163, DCAR_014201, DCAR_014226, DCAR_014233, DCAR_014241,
DCAR_014259, DCAR_014278, DCAR_014364, DCAR_014428, DCAR_014461, DCAR_014584, DCAR_014592, DCAR_014608, DCAR_014631, DCAR_014672, DCAR_014683, DCAR_014689, DCAR_014693, DCAR_014698, DCAR_014703, DCAR_014715, DCAR_014754, DCAR_014790, DCAR_014798, DCAR_014888, DCAR_014894, DCAR_014895, DCAR_014896, DCAR_014953, DCAR_014973,
DCAR_014983, DCAR_014999, DCAR_015011, DCAR_015051, DCAR_015059, DCAR_015083, DCAR_015098, DCAR_015129, DCAR_015144, DCAR_015229, DCAR_015230, DCAR_015239, DCAR_015248, DCAR_015259, DCAR_015264, DCAR_015269, DCAR_015302, DCAR_015424, DCAR_015459, DCAR_015562, DCAR_015641, DCAR_015716, DCAR_015731, DCAR_015736, DCAR_015796,
DCAR_015846, DCAR_015868, DCAR_015918, DCAR_015946, DCAR_016012, DCAR_016037, DCAR_016038, DCAR_016083, DCAR_016131, DCAR_016194, DCAR_016207, DCAR_016211, DCAR_016258, DCAR_016292, DCAR_016411, DCAR_016417, DCAR_016493, DCAR_016503, DCAR_016504, DCAR_016579, DCAR_016580, DCAR_016640, DCAR_016661, DCAR_016700, DCAR_016782,
DCAR_016823, DCAR_016839, DCAR_016907, DCAR_016922, DCAR_016966, DCAR_016974, DCAR_016987, DCAR_016998, DCAR_017003, DCAR_017048, DCAR_017051, DCAR_017055, DCAR_017174, DCAR_017246, DCAR_017254, DCAR_017316, DCAR_017340, DCAR_017345, DCAR_017357, DCAR_017364, DCAR_017375, DCAR_017387, DCAR_017392, DCAR_017411, DCAR_017416,
DCAR_017438, DCAR_017442, DCAR_017510, DCAR_017544, DCAR_017599, DCAR_017604, DCAR_017702, DCAR_017802, DCAR_017808, DCAR_017862, DCAR_017883, DCAR_017915, DCAR_017925, DCAR_017976, DCAR_017979, DCAR_017993, DCAR_018032, DCAR_018042, DCAR_018063, DCAR_018191, DCAR_018216, DCAR_018219, DCAR_018232, DCAR_018298, DCAR_018358,
DCAR_018366, DCAR_018369, DCAR_018377, DCAR_018405, DCAR_018408, DCAR_018422, DCAR_018458, DCAR_018500, DCAR_018546, DCAR_018634, DCAR_018637, DCAR_018772, DCAR_018801, DCAR_018811, DCAR_018812, DCAR_018873, DCAR_018874, DCAR_018896, DCAR_018903, DCAR_018907, DCAR_018950, DCAR_018983, DCAR_018984, DCAR_018988, DCAR_019036,
DCAR_019042, DCAR_019082, DCAR_019110, DCAR_019112, DCAR_019205, DCAR_019225, DCAR_019279, DCAR_019330, DCAR_019345, DCAR_019347, DCAR_019348, DCAR_019351, DCAR_019395, DCAR_019408, DCAR_019473, DCAR_019484, DCAR_019507, DCAR_019544, DCAR_019552, DCAR_019572, DCAR_019628, DCAR_019643, DCAR_019698, DCAR_019709, DCAR_019768,
DCAR_019817, DCAR_019881, DCAR_019907, DCAR_019909, DCAR_019918, DCAR_019927, DCAR_019975, DCAR_020032, DCAR_020034, DCAR_020047, DCAR_020052, DCAR_020079, DCAR_020110, DCAR_020170, DCAR_020200, DCAR_020227, DCAR_020228, DCAR_020251, DCAR_020294, DCAR_020432, DCAR_020511, DCAR_020548, DCAR_020555, DCAR_020559, DCAR_020610,
DCAR_020659, DCAR_020695, DCAR_020735, DCAR_020759, DCAR_020763, DCAR_020778, DCAR_020787, DCAR_020857, DCAR_020871, DCAR_020894, DCAR_020909, DCAR_020974, DCAR_021072, DCAR_021084, DCAR_021094, DCAR_021108, DCAR_021147, DCAR_021157, DCAR_021201, DCAR_021239, DCAR_021257, DCAR_021283, DCAR_021304, DCAR_021313, DCAR_021422,
DCAR_021426, DCAR_021441, DCAR_021479, DCAR_021488, DCAR_021507, DCAR_021515, DCAR_021615, DCAR_021626, DCAR_021671, DCAR_021686, DCAR_021691, DCAR_021705, DCAR_021751, DCAR_021776, DCAR_021824, DCAR_021886, DCAR_021900, DCAR_021911, DCAR_021930, DCAR_021949, DCAR_022008, DCAR_022015, DCAR_022074, DCAR_022089, DCAR_022129,
DCAR_022140, DCAR_022149, DCAR_022156, DCAR_022158, DCAR_022161, DCAR_022172, DCAR_022196, DCAR_022198, DCAR_022200, DCAR_022201, DCAR_022203, DCAR_022205, DCAR_022207, DCAR_022209, DCAR_022211, DCAR_022213, DCAR_022215, DCAR_022217, DCAR_022218, DCAR_022220, DCAR_022222, DCAR_022224, DCAR_022240, DCAR_022242, DCAR_022251,
DCAR_022261, DCAR_022262, DCAR_022306, DCAR_022371, DCAR_022402, DCAR_022447, DCAR_022460, DCAR_022461, DCAR_022479, DCAR_022482, DCAR_022533, DCAR_022565, DCAR_022647, DCAR_022663, DCAR_022683, DCAR_022700, DCAR_022730, DCAR_022756, DCAR_022780, DCAR_022790, DCAR_022796, DCAR_022807, DCAR_022821, DCAR_022841, DCAR_022864,
DCAR_022890, DCAR_022903, DCAR_022966, DCAR_022979, DCAR_022991, DCAR_022996, DCAR_023005, DCAR_023045, DCAR_023047, DCAR_023052, DCAR_023133, DCAR_023161, DCAR_023188, DCAR_023189, DCAR_023191, DCAR_023199, DCAR_023204, DCAR_023233, DCAR_023353, DCAR_023363, DCAR_023370, DCAR_023377, DCAR_023381, DCAR_023397, DCAR_023420,
DCAR_023433, DCAR_023443, DCAR_023470, DCAR_023510, DCAR_023536, DCAR_023542, DCAR_023619, DCAR_023642, DCAR_023653, DCAR_023656, DCAR_023707, DCAR_023743, DCAR_023751, DCAR_023761, DCAR_023834, DCAR_023918, DCAR_023927, DCAR_023956, DCAR_023989, DCAR_023990, DCAR_024016, DCAR_024020, DCAR_024049, DCAR_024099, DCAR_024127,
DCAR_024150, DCAR_024175, DCAR_024268, DCAR_024277, DCAR_024300, DCAR_024306, DCAR_024337, DCAR_024395, DCAR_024427, DCAR_024428, DCAR_024461, DCAR_024480, DCAR_024485, DCAR_024500, DCAR_024506, DCAR_024557, DCAR_024681, DCAR_024719, DCAR_024752, DCAR_024762, DCAR_024792, DCAR_024804, DCAR_024809, DCAR_024829, DCAR_024850,
DCAR_024872, DCAR_024878, DCAR_024880, DCAR_024898, DCAR_024899, DCAR_024908, DCAR_024969, DCAR_025028, DCAR_025102, DCAR_025131, DCAR_025211, DCAR_025212, DCAR_025227, DCAR_025231, DCAR_025234, DCAR_025238, DCAR_025247, DCAR_025260, DCAR_025288, DCAR_025307, DCAR_025308, DCAR_025375, DCAR_025413, DCAR_025487, DCAR_025525,
DCAR_025550, DCAR_025581, DCAR_025583, DCAR_025634, DCAR_025698, DCAR_025710, DCAR_025713, DCAR_025734, DCAR_025768, DCAR_025814, DCAR_025821, DCAR_025858, DCAR_025906, DCAR_025909, DCAR_025991, DCAR_026006, DCAR_026047, DCAR_026103, DCAR_026115, DCAR_026123, DCAR_026125, DCAR_026166, DCAR_026167, DCAR_026192, DCAR_026200,
DCAR_026213, DCAR_026298, DCAR_026350, DCAR_026354, DCAR_026365, DCAR_026377, DCAR_026400, DCAR_026434, DCAR_026457, DCAR_026492, DCAR_026655, DCAR_026656, DCAR_026661, DCAR_026712, DCAR_026720, DCAR_026732, DCAR_026736, DCAR_026748, DCAR_026814, DCAR_026874, DCAR_026883, DCAR_026916, DCAR_026921, DCAR_026926, DCAR_026976,
DCAR_026990, DCAR_027029, DCAR_027031, DCAR_027050, DCAR_027070, DCAR_027075, DCAR_027089, DCAR_027109, DCAR_027114, DCAR_027122, DCAR_027123, DCAR_027165, DCAR_027166, DCAR_027188, DCAR_027240, DCAR_027256, DCAR_027339, DCAR_027351, DCAR_027354, DCAR_027453, DCAR_027480, DCAR_027485, DCAR_027539, DCAR_027630, DCAR_027678,
DCAR_027705, DCAR_027805, DCAR_027875, DCAR_027903, DCAR_027915, DCAR_028035, DCAR_028112, DCAR_028113, DCAR_028117, DCAR_028119, DCAR_028186, DCAR_028231, DCAR_028247, DCAR_028250, DCAR_028314, DCAR_028336, DCAR_028348, DCAR_028366, DCAR_028398, DCAR_028426, DCAR_028459, DCAR_028466, DCAR_028484, DCAR_028493, DCAR_028528,
DCAR_028539, DCAR_028559, DCAR_028577, DCAR_028602, DCAR_028614, DCAR_028629, DCAR_028678, DCAR_028718, DCAR_028720, DCAR_028759, DCAR_028790, DCAR_028803, DCAR_028840, DCAR_028846, DCAR_028870, DCAR_028883, DCAR_028893, DCAR_028894, DCAR_028898, DCAR_028904, DCAR_028926, DCAR_028958, DCAR_028996, DCAR_028997, DCAR_029061,
DCAR_029073, DCAR_029152, DCAR_029161, DCAR_029166, DCAR_029221, DCAR_029237, DCAR_029255, DCAR_029342, DCAR_029351, DCAR_029357, DCAR_029386, DCAR_029469, DCAR_029473, DCAR_029489, DCAR_029513, DCAR_029514, DCAR_029523, DCAR_029537, DCAR_029548, DCAR_029561, DCAR_029594, DCAR_029720, DCAR_029737, DCAR_029750, DCAR_029777,
DCAR_029940, DCAR_029951, DCAR_029952, DCAR_029970, DCAR_029993, DCAR_030009, DCAR_030038, DCAR_030039, DCAR_030051, DCAR_030073, DCAR_030098, DCAR_030207, DCAR_030256, DCAR_030297, DCAR_030305, DCAR_030330, DCAR_030390, DCAR_030405, DCAR_030457, DCAR_030459, DCAR_030480, DCAR_030488, DCAR_030489, DCAR_030520, DCAR_030534,
DCAR_030564, DCAR_030569, DCAR_030579, DCAR_030591, DCAR_030608, DCAR_030623, DCAR_030737, DCAR_030739, DCAR_030799, DCAR_030811, DCAR_030823, DCAR_030855, DCAR_030896, DCAR_030903, DCAR_030949, DCAR_030957, DCAR_031051, DCAR_031102, DCAR_031109, DCAR_031116, DCAR_031136, DCAR_031190, DCAR_031216, DCAR_031230, DCAR_031263,
DCAR_031326, DCAR_031333, DCAR_031338, DCAR_031341, DCAR_031377, DCAR_031393, DCAR_031421, DCAR_031430, DCAR_031441, DCAR_031493, DCAR_031502, DCAR_031607, DCAR_031617, DCAR_031714, DCAR_031730, DCAR_031743, DCAR_031749, DCAR_031765, DCAR_031787, DCAR_031789, DCAR_031792, DCAR_031801, DCAR_031860, DCAR_031861, DCAR_031998,
DCAR_032003, DCAR_032015, DCAR_032037, DCAR_032099, DCAR_032117, DCAR_032145, DCAR_032146, DCAR_032153, DCAR_032195, DCAR_032245, DCAR_032284, DCAR_032289, DCAR_032302, DCAR_032334, DCAR_032336, DCAR_032385, DCAR_032395, DCAR_032396, DCAR_032433
